Tryptophan metabolism - Tessaracoccus flavescens
KEGG pathway tfa00380
Organism: Tessaracoccus flavescens (Prokaryotes > Bacteria > Actinomycetota > Tessaracoccus)
Genes are placed on KEGG's reference pathway by orthology. The organism may not use every step.
Class: Metabolism > Amino acid metabolism

Reactions
* 3-Hydroxyanthranilate => Cinnavalininate. 2 3-Hydroxyanthranilate + 4 Oxygen <=> Cinnavalininate + 2 Superoxide + 2 Hydrogen peroxide + 2 H+ (R02670, EC 1.11.1.6). Catalysed by catalase: BW733_02580.
* 3-Hydroxykynurenamine => 4,8-Dihydroxyquinoline. 3-Hydroxykynurenamine + Oxygen <=> 4,8-Dihydroxyquinoline + Ammonia + Hydrogen peroxide (R04907, EC 1.4.3.4). Catalysed by monoamine oxidase: BW733_04825.
* 2-Oxoadipate => Glutaryl-CoA. 2-Oxoadipate + CoA + NAD+ <=> Glutaryl-CoA + CO2 + NADH + H+ (R01933, EC 1.2.1.-). Catalysed by dihydrolipoyl dehydrogenase: BW733_02490, BW733_10890, BW733_16945.
* Acetoacetyl-CoA => Acetyl-CoA. 2 Acetyl-CoA <=> CoA + Acetoacetyl-CoA (R00238, EC 2.3.1.9). Catalysed by acetyl-CoA C-acetyltransferase: BW733_04295.
* 5-Hydroxykynurenamine => 4,6-Dihydroxyquinoline. 5-Hydroxykynurenamine + H2O + Oxygen <=> 4,6-Dihydroxyquinoline + Ammonia + Hydrogen peroxide + H2O (R04908, EC 1.4.3.4). Catalysed by monoamine oxidase: BW733_04825.
* Serotonin => 5-Hydroxyindoleacetaldehyde. Serotonin + H2O + Oxygen <=> 5-Hydroxyindoleacetaldehyde + Ammonia + Hydrogen peroxide (R02908, EC 1.4.3.4). Catalysed by monoamine oxidase: BW733_04825.
* Tryptamine => Indole-3-acetaldehyde. Tryptamine + H2O + Oxygen <=> Indole-3-acetaldehyde + Ammonia + Hydrogen peroxide (R02173, EC 1.4.3.4). Catalysed by monoamine oxidase: BW733_04825.
